Steroid degradation - Mycolicibacterium celeriflavum
KEGG pathway mcee00984
Organism: Mycolicibacterium celeriflavum (Prokaryotes > Bacteria > Actinomycetota > Mycolicibacterium)
Projected from a reference pathway through KEGG orthologs, so not all of it need apply to this organism.
Only part of this genome's gene assignments is listed here.
Class: Metabolism > Xenobiotics biodegradation and metabolism

Reactions:
- Cholesterol => Cholest-4-en-3-one. Cholesterol + Oxygen <=> Cholest-4-en-3-one + Hydrogen peroxide (R01459, EC 1.1.3.6). Catalysed by cholesterol oxidase: MCEL_21950.
- Cholest-4-en-3-one => Delta4-Dafachronic acid. Cholest-4-en-3-one + 6 Reduced ferredoxin + 6 H+ + 3 Oxygen <=> Delta4-Dafachronic acid + 6 Oxidized ferredoxin + 4 H2O (R11357, EC 1.14.15.29). Catalysed by cholest-4-en-3-one 26-monooxygenase: MCEL_07300, MCEL_38100, MCEL_39290.
- Androstenedione => Androsta-1,4-diene-3,17-dione. Androstenedione + Acceptor <=> Androsta-1,4-diene-3,17-dione + Reduced acceptor (R09884, EC 1.3.99.4). Catalysed by 3-oxosteroid 1-dehydrogenase: MCEL_05820, MCEL_21690, ksdD (MCEL_38250), MCEL_47590.
- Androsta-1,4-diene-3,17-dione => 9alpha-Hydroxyandrosta-1,4-diene-3,17-dione. Androsta-1,4-diene-3,17-dione + 2 Reduced ferredoxin + 2 H+ + Oxygen <=> 9alpha-Hydroxyandrosta-1,4-diene-3,17-dione + 2 Oxidized ferredoxin + H2O (R09860, EC 1.14.15.30). Catalysed by 3-ketosteroid 9alpha-monooxygenase subunit A: MCEL_05830, kshA (MCEL_38400); 3-ketosteroid 9alpha-monooxygenase subunit B: kshB (MCEL_37710).
- 3-Hydroxy-9,10-secoandrosta-1,3,5(10)-triene-9,17-dione => 3,4-Dihydroxy-9,10-secoandrosta-1,3,5(10)-triene-9,17-dione. 3-Hydroxy-9,10-secoandrosta-1,3,5(10)-triene-9,17-dione + Reduced FMN + Oxygen <=> 3,4-Dihydroxy-9,10-secoandrosta-1,3,5(10)-triene-9,17-dione + FMN + H2O (R09819, EC 1.14.14.12). Catalysed by 3-hydroxy-9,10-secoandrosta-1,3,5(10)-triene-9,17-dione monooxygenase: MCEL_06130, MCEL_19040, MCEL_20810, MCEL_20820, MCEL_37720; 3-hydroxy-9,10-secoandrosta-1,3,5(10)-triene-9,17-dione monooxygenase reductase component: MCEL_37750.
- 3,4-Dihydroxy-9,10-secoandrosta-1,3,5(10)-triene-9,17-dione => 3-Hydroxy-5,9,17-trioxo-4,5:9,10-disecoandrosta-1(10),2-dien-4-oate. 3,4-Dihydroxy-9,10-secoandrosta-1,3,5(10)-triene-9,17-dione + Oxygen <=> 3-Hydroxy-5,9,17-trioxo-4,5:9,10-disecoandrosta-1(10),2-dien-4-oate (R04597, EC 1.13.11.25). Catalysed by 3,4-dihydroxy-9,10-secoandrosta-1,3,5(10)-triene-9,17-dione 4,5-dioxygenase: MCEL_06120, MCEL_37740.
- 3-Hydroxy-5,9,17-trioxo-4,5:9,10-disecoandrosta-1(10),2-dien-4-oate => 3-[(3aS,4S,7aS)-7a-Methyl-1,5-dioxo-octahydro-1H-inden-4-yl]propanoate. 3-Hydroxy-5,9,17-trioxo-4,5:9,10-disecoandrosta-1(10),2-dien-4-oate + H2O <=> 3-[(3aS,4S,7aS)-7a-Methyl-1,5-dioxo-octahydro-1H-inden-4-yl]propanoate + (2Z,4Z)-2-Hydroxyhexa-2,4-dienoate (R09883, EC 3.7.1.17). Catalysed by 4,5:9,10-diseco-3-hydroxy-5,9,17-trioxoandrosta-1(10),2-diene-4-oate hydrolase: MCEL_37730.
- 3-[(3aS,4S,7aS)-7a-Methyl-1,5-dioxo-octahydro-1H-inden-4-yl]propanoate => 3-[(3aS,4S,7aS)-7a-Methyl-1,5-dioxo-octahydro-1H-inden-4-yl]propanoyl-CoA. ATP + 3-[(3aS,4S,7aS)-7a-Methyl-1,5-dioxo-octahydro-1H-inden-4-yl]propanoate + CoA <=> AMP + Diphosphate + 3-[(3aS,4S,7aS)-7a-Methyl-1,5-dioxo-octahydro-1H-inden-4-yl]propanoyl-CoA (R10769, EC 6.2.1.41). Catalysed by HIP---CoA ligase: MCEL_00580, fadD3 (MCEL_37860).
- 3-[(3aS,4S,7aS)-7a-Methyl-1,5-dioxo-octahydro-1H-inden-4-yl]propanoyl-CoA <=> 3-[(3aS,4S,5R,7aS)-5-Hydroxy-7a-methyl-1-oxooctahydro-1H-inden-4-yl]propanoyl-CoA (R13475, EC 1.1.-.-). Catalysed by hydroxylacyl dehydrogenase: MCEL_37880.
- 3-[(3aS,4S,5R,7aS)-5-Hydroxy-7a-methyl-1-oxooctahydro-1H-inden-4-yl]propanoyl-CoA => (2E)-3-[(3aS,4S,5R,7aS)-5-Hydroxy-7a-methyl-1-oxooctahydro-1H-inden-4-yl]prop-2-enoyl-CoA. 3-[(3aS,4S,5R,7aS)-5-Hydroxy-7a-methyl-1-oxooctahydro-1H-inden-4-yl]propanoyl-CoA + Acceptor <=> (2E)-3-[(3aS,4S,5R,7aS)-5-Hydroxy-7a-methyl-1-oxooctahydro-1H-inden-4-yl]prop-2-enoyl-CoA + Reduced acceptor (R13476, EC 1.3.99.-). Catalysed by 5OH-HIP-CoA dehydrogenase: MCEL_37830.
- (2E)-3-[(3aS,4S,5R,7aS)-5-Hydroxy-7a-methyl-1-oxooctahydro-1H-inden-4-yl]prop-2-enoyl-CoA => 3-[(3aS,4S,5R,7aS)-5-Hydroxy-7a-methyl-1-oxooctahydro-1H-inden-4-yl]-3-hydroxypropanoyl-CoA. (2E)-3-[(3aS,4S,5R,7aS)-5-Hydroxy-7a-methyl-1-oxooctahydro-1H-inden-4-yl]prop-2-enoyl-CoA + H2O <=> 3-[(3aS,4S,5R,7aS)-5-Hydroxy-7a-methyl-1-oxooctahydro-1H-inden-4-yl]-3-hydroxypropanoyl-CoA (R13477, EC 4.2.1.-). Catalysed by enoyl-CoA hydratase: MCEL_17950.
- 3-[(3aS,4S,5R,7aS)-5-Hydroxy-7a-methyl-1-oxooctahydro-1H-inden-4-yl]-3-hydroxypropanoyl-CoA <=> 3-[(3aS,4S,5R,7aS)-5-Hydroxy-7a-methyl-1-oxooctahydro-1H-inden-4-yl]-3-oxopropanoyl-CoA (R13478). Catalysed by 3-hydroxyl acyl-CoA dehydrogenase: MCEL_38060.
- 3-[(3aS,4S,5R,7aS)-5-Hydroxy-7a-methyl-1-oxooctahydro-1H-inden-4-yl]-3-oxopropanoyl-CoA => Acetyl-CoA + (3aS,4S,5R,7aS)-5-Hydroxy-7a-methyl-1-oxooctahydro-1H-indene-4-carboxyl-CoA. 3-[(3aS,4S,5R,7aS)-5-Hydroxy-7a-methyl-1-oxooctahydro-1H-inden-4-yl]-3-oxopropanoyl-CoA + CoA <=> (3aS,4S,5R,7aS)-5-Hydroxy-7a-methyl-1-oxooctahydro-1H-indene-4-carboxyl-CoA + Acetyl-CoA (R13479, EC 2.3.1.16). Catalysed by acetyl-CoA acyltransferase: MCEL_12100, fadA6 (MCEL_37970), fadA5 (MCEL_38090), ltp1 (MCEL_43510), MCEL_44560, MCEL_47990.
- (3aS,4S,5R,7aS)-5-Hydroxy-7a-methyl-1-oxooctahydro-1H-indene-4-carboxyl-CoA <=> (7aS)-7a-Methyl-1,5-dioxo-2,3,5,6,7,7a-hexahydro-1H-indene-4-carboxyl-CoA (R13480). Catalysed by hydroxylacyl dehydrogenase: MCEL_37880; acyl-CoA dehydrogenase: MCEL_38010.
- (7aS)-7a-Methyl-1,5-dioxo-2,3,5,6,7,7a-hexahydro-1H-indene-4-carboxyl-CoA => (3R)-2-(2-carboxyethyl)-3-methyl-6-oxocyclohex-1-ene-1-carboxyl-CoA. (7aS)-7a-Methyl-1,5-dioxo-2,3,5,6,7,7a-hexahydro-1H-indene-4-carboxyl-CoA + H2O <=> (3R)-2-(2-carboxyethyl)-3-methyl-6-oxocyclohex-1-ene-1-carboxyl-CoA (R13481, EC 4.1.-.-). Catalysed by HIEC-CoA hydrolase: MCEL_38040.
- (3R)-2-(2-carboxyethyl)-3-methyl-6-oxocyclohex-1-ene-1-carboxyl-CoA => 9-Carboxy-6-methyl-3,7-dioxononanoyl-CoA. (3R)-2-(2-carboxyethyl)-3-methyl-6-oxocyclohex-1-ene-1-carboxyl-CoA + H2O <=> 9-Carboxy-6-methyl-3,7-dioxononanoyl-CoA (R13482, EC 4.1.-.-). Catalysed by COCHEA-CoA hydrolase alpha subunit: MCEL_38030; COCHEA-CoA hydrolase beta subunit: MCEL_38020.
- 9-Carboxy-6-methyl-3,7-dioxononanoyl-CoA => Acetyl-CoA + 7-Carboxy-4-methyl-5-oxoheptanoyl-CoA. 9-Carboxy-6-methyl-3,7-dioxononanoyl-CoA + CoA <=> 7-Carboxy-4-methyl-5-oxoheptanoyl-CoA + Acetyl-CoA (R13483, EC 2.3.1.16). Catalysed by acetyl-CoA acyltransferase: MCEL_12100, fadA6, fadA5, ltp1, MCEL_44560, MCEL_47990.
- 7-Carboxy-4-methyl-5-oxoheptanoyl-CoA => (2E)-7-Carboxy-4-methyl-5-oxohept-2-enoyl-CoA. 7-Carboxy-4-methyl-5-oxoheptanoyl-CoA + Acceptor <=> (2E)-7-Carboxy-4-methyl-5-oxohept-2-enoyl-CoA + Reduced acceptor (R13484, EC 1.3.99.-). Catalysed by acyl-CoA dehydrogenase: MCEL_37850.
- Delta4-Dafachronic acid => (25S)-3-Oxocholest-4-en-26-oyl-CoA. ATP + Delta4-Dafachronic acid + CoA <=> AMP + Diphosphate + (25S)-3-Oxocholest-4-en-26-oyl-CoA (R10770, EC 6.2.1.42). Catalysed by 3-oxocholest-4-en-26-oate---CoA ligase: MCEL_17580, MCEL_17730, MCEL_38530.
- (25S)-3-Oxocholest-4-en-26-oyl-CoA => 3-Oxocholest-4,24-dien-26-oyl-CoA. (25S)-3-Oxocholest-4-en-26-oyl-CoA + Acceptor <=> 3-Oxocholest-4,24-dien-26-oyl-CoA + Reduced acceptor (R13463, EC 1.3.99.-). Catalysed by 3-oxocholest-4-en-26-oyl-CoA dehydrogenase beta subunit: MCEL_38570.
- Cholest-4-en-3-one => (25R)-3-Oxocholest-4-en-26-oate. Cholest-4-en-3-one + 6 Reduced [2Fe-2S] ferredoxin + 3 Oxygen <=> (25R)-3-Oxocholest-4-en-26-oate + 6 Oxidized [2Fe-2S] ferredoxin + 4 H2O (R11361, EC 1.14.15.28). Catalysed by cholest-4-en-3-one 26-monooxygenase: cyp142 (MCEL_38510).
- (25R)-3-Oxocholest-4-en-26-oate => (25R)-3-Oxocholest-4-en-26-oyl-CoA. (25R)-3-Oxocholest-4-en-26-oate + ATP + CoA <=> (25R)-3-Oxocholest-4-en-26-oyl-CoA + AMP + Diphosphate (R13461, EC 6.2.1.42). Catalysed by 3-oxocholest-4-en-26-oate---CoA ligase: MCEL_17580, MCEL_17730, MCEL_38530.
- (25R)-3-Oxocholest-4-en-26-oyl-CoA <=> (25S)-3-Oxocholest-4-en-26-oyl-CoA (R13462, EC 5.1.99.4). Catalysed by alpha-methylacyl-CoA racemase: far (MCEL_40140), MCEL_44660.
- Cholesterol => Cholest-4-en-3-one. Cholesterol + NAD+ <=> Cholest-4-en-3-one + NADH + H+ (R09920, EC 1.1.1.145, 5.3.3.1). Catalysed by 3beta-hydroxy-Delta5-steroid dehydrogenase / steroid Delta-isomerase: MCEL_44150.
- 5-Androstene-3,17-dione <=> Androstenedione (R09955, EC 5.3.3.1). Catalysed by steroid Delta-isomerase: MCEL_38440, MCEL_39130, MCEL_43850.
- 3,24-Dioxocholest-4-en-26-oyl-CoA => Propanoyl-CoA + 3-Oxochol-4-en-24-oyl-CoA. 3,24-Dioxocholest-4-en-26-oyl-CoA + CoA <=> 3-Oxochol-4-en-24-oyl-CoA + Propanoyl-CoA (R13467, EC 2.3.1.16). Catalysed by acetyl-CoA acyltransferase: MCEL_12100, fadA6, fadA5, ltp1, MCEL_44560, MCEL_47990.
- 3-Oxochol-4-en-24-oyl-CoA => 3-Oxochol-4,22-dien-24-oyl-CoA. 3-Oxochol-4-en-24-oyl-CoA + Acceptor <=> 3-Oxochol-4,22-dien-24-oyl-CoA + Reduced acceptor (R13468, EC 1.3.99.-). Catalysed by 3-oxochol-4-en-24-oyl-CoA dehydrogenase: MCEL_37690.
- 3,22-Dioxochol-4-en-24-oyl-CoA => Acetyl-CoA + 3-Oxopregnene-20-carboxyl-CoA. 3,22-Dioxochol-4-en-24-oyl-CoA + CoA <=> 3-Oxopregnene-20-carboxyl-CoA + Acetyl-CoA (R13471, EC 2.3.1.16). Catalysed by acetyl-CoA acyltransferase: MCEL_12100, fadA6, fadA5, ltp1, MCEL_44560, MCEL_47990.
- 3-Oxopregnene-20-carboxyl-CoA => 3-Oxo-4,17-pregnadiene-20-carboxyl-CoA. 3-Oxopregnene-20-carboxyl-CoA + Acceptor <=> 3-Oxo-4,17-pregnadiene-20-carboxyl-CoA + Reduced acceptor (R13472). Catalysed by 3-oxo-4-pregnene-20-carboxyl-CoA dehydrogenase alpha subunit: MCEL_38110; 3-oxo-4-pregnene-20-carboxyl-CoA dehydrogenase beta subunit: fadE29 (MCEL_38120).
- 3-Oxo-4,17-pregnadiene-20-carboxyl-CoA => 17-Hydroxy-3-oxo-4-pregnene-20-carboxyl-CoA. 3-Oxo-4,17-pregnadiene-20-carboxyl-CoA + H2O <=> 17-Hydroxy-3-oxo-4-pregnene-20-carboxyl-CoA (R13473, EC 4.2.1.-). Catalysed by 3-oxo-4,17-pregnadiene-20-carboxyl-CoA hydratase alpha subunit: MCEL_38130; 3-oxo-4,17-pregnadiene-20-carboxyl-CoA hydratase beta subunit: MCEL_38140.
- 17-Hydroxy-3-oxo-4-pregnene-20-carboxyl-CoA => Propanoyl-CoA + Androstenedione. 17-Hydroxy-3-oxo-4-pregnene-20-carboxyl-CoA <=> Androstenedione + Propanoyl-CoA (R13474, EC 4.1.3.-). Catalysed by 17-hydroxy-3-oxo-4-pregnene-20-carboxyl-CoA lyase: ltp2 (MCEL_38150).
